Piscirickettsia salmonis Psal-161
=================================

Carbohydrate-active enzymes of this genome, by CAZy family (locus or protein name [GenBank protein]).
Taxonomy ID: 1238
Lineage: cellular organisms; Bacteria; Pseudomonadati; Pseudomonadota; Gammaproteobacteria; Thiotrichales; Piscirickettsiaceae; Piscirickettsia
Glycoside Hydrolases (GH) in 12 proteins; GlycosylTransferases (GT) in 22 proteins; Carbohydrate Esterases (CE) in 2 proteins; Carbohydrate-Binding Modules (CBM) in 2 proteins

GH3 (2): Psal161_00050 [QGP31110.1]; Psal161_02015 (NagZ) [QGP33015.1]
GH17 (1): Psal161_01920 [QGP32922.1]
GH23 (1): Psal161_01777 (SlT) [QGP32781.1]
GH23+CBM50+CBM50+CBM50+CBM50+CBM50 (1): Psal161_01697 (MltD) [QGP32701.1]
GH32 (1): Psal161_02145 (SacA) [QGP33145.1]
GH73 (1): Psal161_01124 (FlgJ) [QGP32144.1]
GH103 (1): Psal161_02731 (MltB) [QGP33719.1]
GHnc (4): Psal161_01929 [QGP32930.1]; Psal161_01227 [QGP32241.1]; Psal161_01383 [QGP32395.1]; Psal161_02448 [QGP33439.1]
GT2 (5): Psal161_00107 [QGP31163.1]; Psal161_02419 (HyaD) [QGP33410.1]; Psal161_00844 (ArnC) [QGP31870.1]; Psal161_03022 [QGP33998.1]; Psal161_02420 [QGP33411.1]
GT4 (4): Psal161_00110 [QGP31166.1]; Psal161_00454 [QGP31499.1]; Psal161_00451 (MfpsA) [QGP31498.1]; Psal161_00109 [QGP31165.1]
GT9 (2): Psal161_02422 (RfaF) (fragment) [QGP33413.1]; Psal161_02421 (RfaC) [QGP33412.1]
GT19 (1): Psal161_02363 (LpxB) [QGP33355.1]
GT28 (1): Psal161_00017 (MurG) [QGP31078.1]
GT30 (1): Psal161_02417 (WaaA) [QGP33408.1]
GT41 (2): Psal161_01972 [QGP32973.1]; Psal161_01981 [QGP32982.1]
GT51 (2): Psal161_02990 (MrcA) [QGP33966.1]; Psal161_02864 (MrcB) [QGP33848.1]
GT83 (1): Psal161_00841 (ArnT) [QGP31867.1]
GT119 (2): Psal161_00016 (FtsW) [QGP31077.1]; Psal161_02732 (MrdB) [QGP33720.1]
GTnc (1): Psal161_00468 (PseG) [QGP31513.1]
CE4 (1): Psal161_02723 [QGP33711.1]
CE11 (1): Psal161_00023 (LpxC) [QGP31084.1]
CBM50 (1): Psal161_01350 (AmiC) [QGP32362.1]